MapMan bin: Enzyme classification > EC_6 ligases > EC_6.2 ligase forming carbon-sulfur bond
Species: Zea mays
Database: MapMan bin assignment (PLAZA 5.0)
Identifier: 50.6.2
Parent bin: Enzyme classification > EC_6 ligases

Genes assigned to this bin (4):
- LOC100279270 (uncharacterized LOC100279270)
- LOC100281785 (uncharacterized LOC100281785)
- LOC100383523 (putative AMP-dependent synthetase and ligase superfamily protein)
- LOC103632349 (long chain acyl-CoA synthetase 4)
